Organism: Micromonospora arida. Proteins placed by automatic annotation (unreviewed entries).

Sub-pathway: 1-deoxy-D-xylulose 5-phosphate from D-glyceraldehyde 3-phosphate and pyruvate
Step 1 of 1: 1-deoxy-D-xylulose-5-phosphate synthase (EC 2.2.1.7). Genes: dxs (DLJ58_25620, A0A3N9WXV8)
  D-glyceraldehyde 3-phosphate + pyruvate + H(+) = 1-deoxy-D-xylulose 5-phosphate + CO2 [RHEA:12605]

Pathway: 1-deoxy-D-xylulose 5-phosphate biosynthesis (metabolic intermediate biosynthesis) in Micromonospora arida.
